Organism: Corynebacterium stationis. Proteins placed by automatic annotation (unreviewed entries).

Member: coproporphyrinogen III oxidase (coproporphyrin-forming) (EC 1.3.3.15). Genes: AYJ05_03825 (A0A177IET4)
  coproporphyrinogen III + 3 O2 = coproporphyrin III + 3 H2O2 [RHEA:43436]
Member: coproporphyrin ferrochelatase (EC 4.99.1.9). Genes: cpfC (AYJ05_05125, A0A177IG69)
  Fe-coproporphyrin III + 2 H(+) = coproporphyrin III + Fe(2+) [RHEA:49572]

Pathway: protoheme biosynthesis (porphyrin-containing compound metabolism) in Corynebacterium stationis.
